# Protein homeostasis > protein quality control > smallHsp holdase chaperone activities > class-C-V protein

Organism: Beta vulgaris
Source: MapMan bin assignment (PLAZA 5.0)

Genes assigned to this bin (1):
- EL10Ac8g20028

Identifier: 19.1.8.5
Parent bin: Protein homeostasis > protein quality control > smallHsp holdase chaperone activities
